MapMan bin: Cell wall organisation > pectin > xylogalacturonan
Species: Daucus carota
Database: MapMan bin assignment (PLAZA 5.0)
Identifier: 21.3.4
Parent bin: Cell wall organisation > pectin
Child terms with annotated genes: Cell wall organisation > pectin > xylogalacturonan > biosynthesis (6)

Cell wall organisation > pectin > xylogalacturonan > biosynthesis (6):
DCAR_001544, DCAR_003100, DCAR_008753, DCAR_012743, DCAR_015021, DCAR_015357
